Type X secretion system in Ignatzschineria rhizosphaerae HR5S32

Genome GCF_022655595.1 (Gammaproteobacteria); 1 of 6 orthologous groups present.

- ZliS, Type X secretion system component, combines lysozyme-like N-acetylmuramidase GH108 and peptidoglycan hydrolase domains (COG3926): MMG00_RS02400 (WP_242150850.1, 183 aa), MMG00_RS09750 (WP_242147811.1, 183 aa)
Not found in this genome: ChiW (COG6077), ChiX (COG6078), ChiY (COG6079), ChiZ (COG6080), LydA (COG6081)
